MapMan bin: Protein translocation > nucleus > nucleocytoplasmic transport > Ran-activating protein (Ran-GAP)
Species: Ananas comosus
Database: MapMan bin assignment (PLAZA 5.0)
Identifier: 23.5.1.4
Parent bin: Protein translocation > nucleus > nucleocytoplasmic transport

Genes assigned to this bin (1):
- Aco006280
